A KEGG organism pathway
Organism: Streptomyces fildesensis DSM 41987 (Prokaryotes > Bacteria > Actinomycetota > Kitasatosporales)
Genes are placed on KEGG's reference pathway by orthology. The organism may not use every step.
Only part of this genome's gene assignments is listed here.

Reactions:
* 6-(Hydroxymethyl)-7,8-dihydropterin => 6-Hydroxymethyl-7,8-dihydropterin diphosphate. ATP + 6-(Hydroxymethyl)-7,8-dihydropterin <=> AMP + 6-Hydroxymethyl-7,8-dihydropterin diphosphate (R03503, EC 2.7.6.3). Catalysed by 2-amino-4-hydroxy-6-hydroxymethyldihydropteridine diphosphokinase: folK (ACQFX6_18380).
* 6-(Hydroxymethyl)-7,8-dihydropterin => Dihydropteroate. 6-(Hydroxymethyl)-7,8-dihydropterin + 4-Aminobenzoate <=> Dihydropteroate + H2O (R03066, EC 2.5.1.15). Catalysed by dihydropteroate synthase: folP (ACQFX6_18395).
* 6-Hydroxymethyl-7,8-dihydropterin diphosphate => Dihydropteroate. 6-Hydroxymethyl-7,8-dihydropterin diphosphate + 4-Aminobenzoate <=> Diphosphate + Dihydropteroate (R03067, EC 2.5.1.15). Catalysed by dihydropteroate synthase: folP.

Name of this pathway: Folate biosynthesis - Streptomyces fildesensis DSM 41987
KEGG pathway sfil00790
Class: Metabolism > Metabolism of cofactors and vitamins
